Cytoskeleton organisation > microfilament network > myosin microfilament-based motor protein activities > myosin receptor (MyoB)
Schrenkiella parvula, MapMan bin assignment (PLAZA 5.0)

Identifier: 20.2.4.3
Parent bin: Cytoskeleton organisation > microfilament network > myosin microfilament-based motor protein activities

Genes assigned to this bin (6):
- Sp5g29960
- Sp6g27430
- Sp1g16950
- Sp1g07440
- Sp4g13200
- Sp5g25930
